Organism: Flavobacterium frigoris. Proteins placed by automatic annotation (unreviewed entries).

Sub-pathway: pyridoxal 5'-phosphate from pyridoxine 5'-phosphate
Step 1 of 1: pyridoxal 5'-phosphate synthase (EC 1.4.3.5). Genes: pdxH (SAMN05444355_10833, A0A1H9MDA3)
  pyridoxine 5'-phosphate + O2 = pyridoxal 5'-phosphate + H2O2 [RHEA:15149]
  pyridoxamine 5'-phosphate + O2 + H2O = pyridoxal 5'-phosphate + H2O2 + NH4(+) [RHEA:15817]

Pathway: pyridoxal 5'-phosphate salvage (cofactor metabolism) in Flavobacterium frigoris.
